A KEGG organism pathway
Organism: Pseudomonas chlororaphis PA23 (Prokaryotes > Bacteria > other Gammaproteobacteria > Pseudomonas)
Derived from the reference map by orthology, which does not show that the pathway is active here.

## Reaction sequence 1 (genes listed for only part of it)
(1) Phenylacetic acid => Phenylacetyl-CoA. ATP + Phenylacetic acid + CoA <=> AMP + Diphosphate + Phenylacetyl-CoA (R02539, EC 6.2.1.30). Catalysed by phenylacetate-CoA ligase: EY04_13920.
(2) Phenylacetyl-CoA => 2-(1,2-Epoxy-1,2-dihydrophenyl)acetyl-CoA. Phenylacetyl-CoA + Oxygen + NADPH + H+ <=> 2-(1,2-Epoxy-1,2-dihydrophenyl)acetyl-CoA + H2O + NADP+ (R09838, EC 1.14.13.149). Catalysed by ring-1,2-phenylacetyl-CoA epoxidase subunit PaaA: EY04_13915; ring-1,2-phenylacetyl-CoA epoxidase subunit PaaB: paaB (EY04_13910); ring-1,2-phenylacetyl-CoA epoxidase subunit PaaC: EY04_13905; ring-1,2-phenylacetyl-CoA epoxidase subunit PaaD: EY04_13900; ring-1,2-phenylacetyl-CoA epoxidase subunit PaaE: EY04_13895, EY04_25445.
(3) 2-(1,2-Epoxy-1,2-dihydrophenyl)acetyl-CoA <=> 2-Oxepin-2(3H)-ylideneacetyl-CoA (R09837, EC 5.3.3.18). Catalysed by 2-(1,2-epoxy-1,2-dihydrophenyl)acetyl-CoA isomerase: EY04_13940.
(4) 2-Oxepin-2(3H)-ylideneacetyl-CoA => 3-Oxo-5,6-dehydrosuberyl-CoA semialdehyde. 2-Oxepin-2(3H)-ylideneacetyl-CoA + H2O <=> 3-Oxo-5,6-dehydrosuberyl-CoA semialdehyde (R09836, EC 3.3.2.12). Catalysed by oxepin-CoA hydrolase / 3-oxo-5,6-dehydrosuberyl-CoA semialdehyde dehydrogenase: EY04_13875.
(5) 3-Oxo-5,6-dehydrosuberyl-CoA semialdehyde => 3-Oxo-5,6-dehydrosuberyl-CoA. 3-Oxo-5,6-dehydrosuberyl-CoA semialdehyde + NADP+ + H2O <=> 3-Oxo-5,6-dehydrosuberyl-CoA + NADPH + H+ (R09820, EC 1.2.1.91). Catalysed by oxepin-CoA hydrolase / 3-oxo-5,6-dehydrosuberyl-CoA semialdehyde dehydrogenase: EY04_13875.
(6) 3-Oxo-5,6-dehydrosuberyl-CoA => 5-Carboxy-2-pentenoyl-CoA. 3-Oxo-5,6-dehydrosuberyl-CoA + CoA <=> 5-Carboxy-2-pentenoyl-CoA + Acetyl-CoA (R09839, EC 2.3.1.223). Catalysed by 2-(1,2-epoxy-1,2-dihydrophenyl)acetyl-CoA isomerase: EY04_13940.
(7) 5-Carboxy-2-pentenoyl-CoA => (3S)-3-Hydroxyadipyl-CoA. 5-Carboxy-2-pentenoyl-CoA + H2O <=> (3S)-3-Hydroxyadipyl-CoA (R06942, EC 4.2.1.17). Catalysed by enoyl-CoA hydratase: EY04_13945, EY04_14335.
(8) (3S)-3-Hydroxyadipyl-CoA => 3-Oxoadipyl-CoA. (3S)-3-Hydroxyadipyl-CoA + NAD+ <=> 3-Oxoadipyl-CoA + NADH + H+ (R06941, EC 1.1.1.157). Catalysed by 3-hydroxybutyryl-CoA dehydrogenase: EY04_10075, EY04_13935.
(9) 3-Oxoadipyl-CoA => Succinyl-CoA. Reaction R00829. No gene is listed for this step.

## Further reactions
4-Hydroxy-2-oxopentanoate => Acetaldehyde. Acetaldehyde + Pyruvate <=> 4-Hydroxy-2-oxopentanoate (R00750, EC 4.1.3.39). Catalysed by 4-hydroxy 2-oxovalerate aldolase: EY04_28350.
Phenylacetyl-CoA => Phenylacetic acid. Phenylacetyl-CoA + H2O <=> Phenylacetic acid + CoA (R09840, EC 3.1.2.-). Catalysed by acyl-CoA thioesterase: EY04_13930.
Phenylpyruvate <=> L-Phenylalanine. L-Phenylalanine + 2-Oxoglutarate <=> Phenylpyruvate + L-Glutamate (R00694, EC 2.6.1.1, 2.6.1.57, 2.6.1.9). Catalysed by aspartate aminotransferase: EY04_07550; histidinol-phosphate aminotransferase: EY04_04060, EY04_21875; aromatic-amino-acid transaminase: EY04_09595.
D-Phenylalanine => Phenylpyruvate. D-Phenylalanine + H2O + Quinone <=> Phenylpyruvate + Ammonia + Hydroquinone (R01374, EC 1.4.5.1). Catalysed by D-amino-acid dehydrogenase: EY04_30435, EY04_31580.
Phenylpyruvate => 2-Hydroxyphenylacetate. Phenylpyruvate + Oxygen <=> 2-Hydroxyphenylacetate + CO2 (R01372, EC 1.13.11.27). Catalysed by 4-hydroxyphenylpyruvate dioxygenase: EY04_16820.
Phenylacetaldehyde <=> Phenylacetic acid. Phenylacetaldehyde + NAD+ + H2O <=> Phenylacetic acid + NADH + H+ (R02536, EC 1.2.1.39). Catalysed by phenylacetaldehyde dehydrogenase: EY04_16160, EY04_20920.
2-Phenylacetamide => Phenylacetic acid. 2-Phenylacetamide + H2O <=> Phenylacetic acid + Ammonia (R02540, EC 3.5.1.4). Catalysed by amidase: EY04_06175, EY04_20570, EY04_25485.
L-Phenylalanine => N-Acetyl-L-phenylalanine. Acetyl-CoA + L-Phenylalanine <=> CoA + N-Acetyl-L-phenylalanine (R00693, EC 2.3.1.53). Catalysed by L-phenylalanine/L-methionine N-acetyltransferase: EY04_13440.
L-Phenylalanine => 2-Phenylacetamide. L-Phenylalanine + Oxygen <=> 2-Phenylacetamide + CO2 (R00698, EC 1.11.1.21). Catalysed by catalase-peroxidase: EY04_20520.
Phenethylamine <=> Phenylacetaldehyde. Phenethylamine + Oxygen + H2O <=> Phenylacetaldehyde + Ammonia + Hydrogen peroxide (R02613, EC 1.4.3.4). Catalysed by monoamine oxidase: EY04_15470.
L-Phenylalanine => L-Tyrosine. Tetrahydrobiopterin + L-Phenylalanine + Oxygen <=> Dihydrobiopterin + L-Tyrosine + H2O (R01795, EC 1.14.16.1). Catalysed by phenylalanine-4-hydroxylase: phhA (EY04_07560).

Name of this pathway: Phenylalanine metabolism - Pseudomonas chlororaphis PA23
KEGG pathway pch00360
Class: Metabolism > Amino acid metabolism
